Cell wall organisation > pectin > rhamnogalacturonan I > modification and degradation > beta-galactosidase (BGAL)
Selaginella moellendorffii, MapMan bin assignment (PLAZA 5.0)

Identifier: 21.3.2.2.3
Parent bin: Cell wall organisation > pectin > rhamnogalacturonan I > modification and degradation

Genes assigned to this bin (1):
- SMO351G0560
